MapMan bin: Cell wall organisation > hemicellulose > xylan > modification and degradation > O-acetyltransferase (RWA)
Species: Spirodela polyrhiza
Database: MapMan bin assignment (MapMan store resource 545)
Identifier: 21.2.2.2.1
Parent bin: Cell wall organisation > hemicellulose > xylan > modification and degradation

Genes assigned to this bin (2):
- spipo18g0029800
- spipo6g0028200
